Organism: Triticum aestivum
Source: MapMan bin assignment (PLAZA 5.0)

Genes assigned to this bin (7):
LOC123088151, LOC123164761, LOC123151445, LOC123135936, LOC123098798, LOC123088038, LOC123093521

MapMan bin: Cell cycle organisation > cytokinesis > phragmoplast disassembly > NACK-PQR signalling pathway > MAPK-kinase (NQK/ANQ)
Identifier: 13.4.4.1.3
Parent bin: Cell cycle organisation > cytokinesis > phragmoplast disassembly > NACK-PQR signalling pathway
